Organism: Cyanidioschyzon merolae
Source: MapMan bin assignment (Mercator4 X4, Ensembl Plants 39)

Genes assigned to this bin (1):
- CYME_CMN125C (40S ribosomal protein S27A, ubiquitin fusion protein)

MapMan bin: Protein biosynthesis > cytosolic ribosome > small subunit (SSU) > SSU proteome > RPS27a component
Identifier: 17.1.2.1.29
Parent bin: Protein biosynthesis > cytosolic ribosome > small subunit (SSU) > SSU proteome
